Polypeptide chain elongation in Vagococcus bubulae

Class: Protein biosynthesis. Proteins placed by automatic annotation (unreviewed entries).

Other members. Genes: efp (CBF36_08505, A0A429ZG85), efp (CBF36_04880, A0A429ZMD1)
